C5-Branched dibasic acid metabolism in Thermoanaerobacter sp. (strain X514)
Subsystem of Path2Models BMID000000141917, a genome-scale metabolic model of Thermoanaerobacter sp. (strain X514). It holds 4 reactions and 7 genes.
The model assigns no subsystems; reactions are grouped by the KEGG pathway of their KEGG reaction, so a group may be only a fragment of its pathway. Arrows are two-way because the pipeline did not curate directions.

1. R03898, EC 4.2.1.35
   H2O + citraconate(2-) <=> D-erythro-3-methylmalate(2-)  (intracellular)
   Genes: Teth514_0015 or Teth514_0016
   KEGG R03898

2. (2R,3S)-3-methylmalate:NAD+ oxidoreductase, EC 1.1.1.85, 1.1.1.n5
   NADH(2-) + CO(2) + 2-oxobutanoate <=> D-erythro-3-methylmalate(2-) + NAD(+)  (intracellular)
   Genes: Teth514_0017
   KEGG R00994

3. (R)-2-Methylmalate hydro-lyase, EC 4.2.1.35
   H2O + citraconate(2-) <=> D-citramalate(2-)  (intracellular)
   Genes: Teth514_0015 or Teth514_0016
   KEGG R03896

4. pyruvate:pyruvate acetaldehydetransferase (decarboxylating), EC 2.2.1.6, 4.1.3.18
   H(+) + 2 pyruvate <=> CO(2) + 2-acetyllactate  (intracellular)
   Genes: Teth514_0012 or Teth514_0019 or MetaCyc_GHCK_12_MONOMER or MetaCyc_GHCK_19_MONOMER
   KEGG R00006, R00226

Genes: Teth514_0015, Teth514_0016, Teth514_0017, Teth514_0012, Teth514_0019, MetaCyc_GHCK_12_MONOMER, MetaCyc_GHCK_19_MONOMER